Acarbose and validamycin biosynthesis - Streptomyces endophytica
KEGG pathway seng00525
Organism: Streptomyces endophytica (Prokaryotes > Bacteria > Actinomycetota > Streptomyces)
Genes are placed on KEGG's reference pathway by orthology. The organism may not use every step.
Class: Metabolism > Biosynthesis of other secondary metabolites

[Reactions]
Acarbose => Acarbose 7IV-phosphate. ATP + Acarbose <=> ADP + Acarbose 7IV-phosphate (R11184, EC 2.7.1.187). Catalysed by acarbose 7IV-phosphotransferase: OJ254_27340.
dTDP-glucose => dTDP-4-oxo-6-deoxy-D-glucose. dTDP-glucose <=> dTDP-4-oxo-6-deoxy-D-glucose + H2O (R06513, EC 4.2.1.46). Catalysed by dTDP-glucose 4,6-dehydratase: rfbB (OJ254_27900).
